EMBL GEMs Geobacter sulfurreducens PCA, a genome-scale metabolic model of Geobacter sulfurreducens PCA: subsystems with one or two reactions
The model file names no subsystems; reactions are grouped by the subsystem or pathway that their identifiers have in BiGG, VMH, KEGG or MetaCyc, so a group may be only a fragment of its pathway.

Aminosugars metabolism
1. Phosphoacetylglucosamine mutase (ACGAMPM), EC 5.4.2.3
   N-Acetyl-D-glucosamine 6-phosphate <-> N-Acetyl-D-glucosamine 1-phosphate  (cytosol)

Thiamine metabolism
1. 4 amino 5 hydroxymethyl 2 methylpyrimidine synthetase (AHMMPS)
   5-amino-1-(5-phospho-D-ribosyl)imidazole + 2 H+ -> 4-Amino-5-hydroxymethyl-2-methylpyrimidine + Glycolaldehyde + Phosphate  (cytosol)

IMP Biosynthesis
1. Phosphoribosylaminoimidazole carboxylase (AIRCr), EC 4.1.1.21
   5-amino-1-(5-phospho-D-ribosyl)imidazole + CO2 <-> 5-amino-1-(5-phospho-D-ribosyl)imidazole-4-carboxylate + H+  (cytosol)
   Genes: NP_951669.1

Glycerolipid metabolism
1. Alcohol dehydrogenase  glycerol  NADP (ALCD19y), EC 1.1.1.72
   D-Glyceraldehyde + H+ + NADPH -> Glycerol + NADP+  (cytosol)
   Genes: NP_952423.1

1 2 Propanediol Catabolism
1. Alcohol dehydrogenase Propanal (ALCD3ir), EC 1.1.1.202
   H+ + NADH + Propanal <-> NAD+ + 1-Propanol  (cytosol)
2. Methylmalonate-semialdehyde dehydrogenase (propanol) (MMSAD2), EC 1.2.1.87
   CoA + NAD+ + Propanal <-> H+ + NADH + Propanoyl-CoA  (cytosol)

Redox Metabolism
1. Peroxidase (multiple substrates) (PRDX), EC 1.11.1.7
   Hydrogen peroxide + Methanol -> Formaldehyde + 2 H2O  (cytosol)
   Genes: NP_953149.1
2. Aldehyde dehydrogenase  formaldehyde  NAD (ALDD1), EC 1.2.1.46
   Formaldehyde + H2O + NAD+ -> Formate + 2 H+ + NADH  (cytosol)
   Genes: NP_954166.1

Tryptophan metabolism
1. Aldehyde dehydrogenase (indole-3-acetaldehyde, NAD) (ALDD20x), EC 1.2.1.3
   H2O + NAD+ + Indole 3 acetaldehyde -> 2 H+ + NADH + Indole 3 acetate  (cytosol)
2. Tryptophan transaminase (TRPTA), EC 2.6.1.27
   2-Oxoglutarate + L-Tryptophan <-> L-Glutamate + Indolepyruvate  (cytosol)
   Genes: NP_951080.1 or NP_951146.1 or NP_951179.1 or NP_952114.1

Pyrimidine metabolism
1. DCMP deaminase (DCMPDA), EC 3.5.4.12
   DCMP + H+ + H2O <-> DUMP + Ammonium  (cytosol)
   Genes: NP_952737.1

Purine metabolism
1. Deoxyguanosine kinase (DGNSK), EC 2.7.1.113, 2.7.1.145, 2.7.1.74
   ATP + Deoxyguanosine -> ADP + DGMP + H+  (cytosol)

Phosphate and sulfur
1. FmnRD dependent monooxygenase  methanesulfonate (FDMO_1)
   Methanesulfonate + O2 + Flavin mononucleotide reduced -> Formaldehyde + FMN + H+ + H2O + Sulfite  (cytosol)

One carbon pool by folate
1. Glycine cleavage complex (GCCb), EC 2.1.2.10
   5,6,7,8-Tetrahydrofolate + S Aminomethyldihydrolipoylprotein -> 5,10-Methylenetetrahydrofolate + Ammonium + Dihydrolipolprotein  (cytosol)
   Genes: NP_951434.1

Glyoxylate Metabolism
1. Glycolate dehydrogenase (NAD) (GLYCLTDx), EC 1.1.1.79
   Glyoxylate + H+ + NADH -> Glycolate + NAD+  (cytosol)
   Genes: NP_952425.1

Glyoxylate and dicarboxylate metabolism
1. Glycolate oxidase (GLYCTO1), EC 1.1.3.15
   Glycolate + O2 -> Glyoxylate + Hydrogen peroxide  (cytosol)
   Genes: NP_952674.1

Methylglyoxal Metabolism
1. Hydroxyacylglutathione hydrolase (GLYOX), EC 3.1.2.6
   H2O + (R)-S-Lactoylglutathione -> Reduced glutathione + H+ + D-Lactate  (cytosol)
   Genes: NP_952176.1
2. Methylglyoxal synthase (MGSA), EC 4.2.3.3
   Dihydroxyacetone phosphate -> Methylglyoxal + Phosphate  (cytosol)
   Genes: none (spontaneous)

Calvin cycle/Pentose phosphate pathway
1. Glyoxalase I; Ni-dependent (GLYOX_1), EC 4.4.1.5
   (R)-S-Lactoylglutathione <-> Reduced glutathione + Methylglyoxal  (cytosol)

Butanoate metabolism
1. HCO3 equilibration reaction (HCO3E), EC 4.2.1.1
   CO2 + H2O <-> H+ + Bicarbonate  (cytosol)
   Genes: NP_951129.1 or NP_951866.2 or NP_952493.1 or NP_953356.1 (can also be spontaneous)

Tyrosine metabolism
1. 2-hydroxyhepta-2,4-diene-1,7-dioate isomerase (HHDDI)
   2-Hydroxyhepta-2-4-dienedioate <-> 2-Oxohept-3-ene-1,7-dioate  (cytosol)
   Genes: NP_951643.1
2. 2-oxo-hept-3-ene-1,7-dioate hydratase (OHEDH), EC 4.2.1.-
   H2O + 2-Oxohept-3-ene-1,7-dioate -> 2,4-Dihydroxyhept-2-enedioate  (cytosol)

Channel-type facilitator
1. Potassium transport out via proton antiport (Kt3r)
   Potassium [cytosol] + H+ [extracellular space] -> H+ [cytosol] + Potassium [extracellular space]
   Genes: NP_953386.1 or NP_953387.1 or NP_953389.1 or NP_953390.1 or NP_953391.1 or YP_006589535.1

Anaplerotic Pathway
1. Lactate dehydrogenase (LACD)
   Menaquinol 8 + 2 Pyruvate + Dihydrolipoyl carrier protein LarG <-> 2 D-Lactate + Menaquinone 8 + Lipoyl carrier protein LarG  (cytosol)
   Genes: NP_953067.1 and NP_954336.1 and NP_954337.1

Fructose and mannose metabolism
1. Mannose 1 phosphate guanylyltransferase (MAN1PT), EC 2.7.7.13
   GTP + H+ + D-Mannose 1-phosphate -> GDP-D-mannose + Diphosphate  (cytosol)
   Genes: NP_953017.1 or NP_954295.1

Biomass and maintenance functions
1. Nucleoside-triphosphatase (ATP) (NTP1), EC 3.6.4.9
   ATP + H2O -> ADP + H+ + Phosphate  (cytosol)
   Genes: NP_951095.1 or NP_952859.2 or NP_953576.1
2. ATP maintenance requirement (ATPM), EC 3.6.1.15, 3.6.1.3, 3.6.1.5
   ATP + H2O -> ADP + H+ + Phosphate  (cytosol)
   Genes: none (spontaneous)

Nitrite metabolism
1. NTRARz
   Nitrate + Reduced thioredoxin -> H2O + Nitrite + Oxidized thioredoxin  (cytosol)
   Genes: NP_954287.1

TCA cycle
1. Pyruvate carboxylase (PC), EC 6.4.1.1
   ATP + Bicarbonate + Pyruvate -> ADP + H+ + Oxaloacetate + Phosphate  (cytosol)
   Genes: NP_953474.1
2. Pyruvate dehydrogenase (dihydrolipoamide dehydrogenase) reversible (PDHcr), EC 1.8.1.4
   NAD+ + Dihydrolipoamide -> H+ + NADH + Lipoamide  (cytosol)
   Genes: NP_952368.1

Gluconeogenesis
1. Pyruvate dehydrogenase (lipoamide) (PDHa), EC 1.2.4.1
   H+ + Pyruvate + Lipoamide -> CO2 + S-Acetyldihydrolipoamide  (cytosol)
   Genes: NP_952368.1
2. Pyruvate dehydrogenase (dihydrolipoamide) reversible (PDHbr), EC 2.3.1.12
   CoA + S-Acetyldihydrolipoamide <-> Acetyl-CoA + Dihydrolipoamide  (cytosol)

Propanoate metabolism
1. Propionyl-CoA carboxylase (PPCOAC), EC 6.4.1.3
   ATP + Bicarbonate + Propanoyl-CoA -> ADP + H+ + (S)-Methylmalonyl-CoA + Phosphate  (cytosol)
   Genes: NP_954339.4 and NP_954340.4

Respiration
1. Polyphosphate kinase (PPK2r)
   ATP + Diphosphate -> ADP + Inorganic triphosphate  (cytosol)
   Genes: NP_951785.1 or NP_954363.1
2. Polyphosphate kinase (PPKr)
   ATP + Phosphate -> ADP + Diphosphate  (cytosol)
   Genes: NP_951785.1 or NP_954363.1

Nucleotides
1. Sulfate adenylyltransferase (SADT), EC 2.7.7.4
   ATP + H+ + Sulfate -> Adenosine 5'-phosphosulfate + Diphosphate  (cytosol)
   Genes: NP_952319.1 and NP_952767.1

Oxidoreduction of electron transfer metabolites
1. Succinyl-coA reductase (NADPH) (SSCOARy), EC 1.2.1.76
   H+ + NADPH + Succinyl-CoA <-> CoA + NADP+ + Succinic semialdehyde  (cytosol)

SUCC transport
1. Succinate transport via ABC system (SUCCabc)
   ATP [cytosol] + H2O [cytosol] + Succinate [extracellular space] -> ADP [cytosol] + H+ [cytosol] + Phosphate [cytosol] + Succinate [cytosol]
   Genes: NP_953104.1

FUM transport
1. Succinate:fumarate antiporter (SUCFUMt)
   Succinate [cytosol] + Fumarate [extracellular space] <-> Fumarate [cytosol] + Succinate [extracellular space]
   Genes: NP_953796.1

Lipopolysaccharide biosynthesis
1. DTDP-4-dehydrorhamnose reductase (TDPDRRr), EC 1.1.1.133
   DTDP-L-rhamnose + NADP+ <-> DTDP-4-dehydro-6-deoxy-L-mannose + H+ + NADPH  (cytosol)
   Genes: NP_953412.1

Cofactor and Prosthetic Group Metabolism
1. Hydrogen peroxide reductase (thioredoxin) (THIORDXi), EC 1.11.1.16
   Hydrogen peroxide + Reduced thioredoxin -> 2 H2O + Oxidized thioredoxin  (cytosol)
   Genes: (NP_954321.1 and NP_954487.1) or (NP_954486.1 and NP_954487.1)

Glycine, serine, alanine, and threonine metabolism
1. L-allo-Threonine Aldolase (THRA2i), EC 4.1.2.5
   L-Allo-threonine -> Acetaldehyde + Glycine  (cytosol)
   Genes: NP_954203.1
2. Threonine aldolase (THRAi), EC 4.1.2.5
   L-Threonine -> Acetaldehyde + Glycine  (cytosol)
   Genes: NP_954448.1

ATP-driven transport
1. L-threonine transport via ABC system (THRabc)
   ATP [cytosol] + H2O [cytosol] + L-Threonine [extracellular space] -> ADP [cytosol] + H+ [cytosol] + Phosphate [cytosol] + L-Threonine [cytosol]
   Genes: NP_954431.1 and NP_954432.1 and NP_954433.1 and NP_954434.1 and NP_954441.1

Aminosugar metabolism
1. UDP-N-acetyl-D-glucosamine 2-epimerase (Hydrolysis) (UAG2EMA), EC 5.1.3.7
   H2O + UDP-N-acetyl-D-glucosamine -> N-Acetyl-D-mannosamine + H+ + UDP  (cytosol)
   Genes: NP_953294.1